MapMan bin: Cell cycle organisation > DNA replication > preinitiation > MCM replicative DNA helicase complex > component MCM7
Species: Aegilops tauschii
Database: MapMan bin assignment (PLAZA 5.0)
Identifier: 13.2.1.2.6
Parent bin: Cell cycle organisation > DNA replication > preinitiation > MCM replicative DNA helicase complex

Genes assigned to this bin (1):
- AET5Gv20241800
